Nitrate reduction (assimilation) in Flavimobilis marinus

Class: Nitrogen metabolism. Proteins placed by automatic annotation (unreviewed entries).

Member: assimilatory sulfite reductase (ferredoxin) (EC 1.8.7.1). Genes: SAMN04488035_2148 (A0A1I2H188), SAMN04488035_2667 (A0A1I2I390)
  hydrogen sulfide + 6 oxidized [2Fe-2S]-[ferredoxin] + 3 H2O = sulfite + 6 reduced [2Fe-2S]-[ferredoxin] + 7 H(+) [RHEA:23132]
